MapMan bin: Multi-process regulation > phosphatidylinositol and inositol phosphate system > biosynthesis > inositol phosphate kinase activities > inositol polyphosphate multikinase (IPK2)
Species: Erigeron canadensis
Database: MapMan bin assignment (PLAZA 5.0)
Identifier: 27.5.1.5.2
Parent bin: Multi-process regulation > phosphatidylinositol and inositol phosphate system > biosynthesis > inositol phosphate kinase activities

Genes assigned to this bin (2):
- ECA232G3549
- ECA247G3300
